Thiamine diphosphate biosynthesis in Chryseobacterium luteum

Class: Cofactor biosynthesis. Proteins placed by automatic annotation (unreviewed entries).

Sub-pathway: 4-methyl-5-(2-phosphoethyl)-thiazole from 5-(2-hydroxyethyl)-4-methylthiazole
Step 1 of 1: hydroxyethylthiazole kinase (EC 2.7.1.50). Genes: thiM (IX38_11950, A0A085ZF65)
  5-(2-hydroxyethyl)-4-methylthiazole + ATP = 4-methyl-5-(2-phosphooxyethyl)-thiazole + ADP + H(+) [RHEA:24212]

Sub-pathway: thiamine phosphate from 4-amino-2-methyl-5-diphosphomethylpyrimidine and 4-methyl-5-(2-phosphoethyl)-thiazole
Step 1 of 1: thiamine phosphate synthase (EC 2.5.1.3). Genes: thiE (IX38_03140, A0A085ZYI6)
  4-methyl-5-(2-phosphooxyethyl)-thiazole + 4-amino-2-methyl-5-(diphosphooxymethyl)pyrimidine + H(+) = thiamine phosphate + diphosphate [RHEA:22328]
  2-[(2R,5Z)-2-carboxy-4-methylthiazol-5(2H)-ylidene]ethyl phosphate + 4-amino-2-methyl-5-(diphosphooxymethyl)pyrimidine + 2 H(+) = thiamine phosphate + CO2 + diphosphate [RHEA:47844]
  2-(2-carboxy-4-methylthiazol-5-yl)ethyl phosphate + 4-amino-2-methyl-5-(diphosphooxymethyl)pyrimidine + 2 H(+) = thiamine phosphate + CO2 + diphosphate [RHEA:47848]
Step 1 of 1: thiamine phosphate synthase (EC 2.5.1.3). Genes: thiE (IX38_11955, A0A085ZF66)
  4-methyl-5-(2-phosphooxyethyl)-thiazole + 4-amino-2-methyl-5-(diphosphooxymethyl)pyrimidine + H(+) = thiamine phosphate + diphosphate [RHEA:22328]
  2-(2-carboxy-4-methylthiazol-5-yl)ethyl phosphate + 4-amino-2-methyl-5-(diphosphooxymethyl)pyrimidine + 2 H(+) = thiamine phosphate + CO2 + diphosphate [RHEA:47848]
  2-[(2R,5Z)-2-carboxy-4-methylthiazol-5(2H)-ylidene]ethyl phosphate + 4-amino-2-methyl-5-(diphosphooxymethyl)pyrimidine + 2 H(+) = thiamine phosphate + CO2 + diphosphate [RHEA:47844]

Sub-pathway: thiamine diphosphate from thiamine phosphate
Step 1 of 1: thiamine-phosphate kinase (EC 2.7.4.16). Genes: thiL (IX38_01325, A0A085ZXL9)
  thiamine phosphate + ATP = thiamine diphosphate + ADP [RHEA:15913]

Not placed at a step:
Member: phosphomethylpyrimidine synthase (EC 4.1.99.17). Genes: thiC (IX38_03130, A0A085ZYI4)
  5-amino-1-(5-phospho-beta-D-ribosyl)imidazole + S-adenosyl-L-methionine = 4-amino-2-methyl-5-(phosphooxymethyl)pyrimidine + CO + 5'-deoxyadenosine + formate + L-methionine + 3 H(+) [RHEA:24840]
Member: thiazole synthase (EC 2.8.1.10). Genes: thiG (IX38_03145, A0A085ZYI7)
  [ThiS sulfur-carrier protein]-C-terminal-Gly-aminoethanethioate + 2-iminoacetate + 1-deoxy-D-xylulose 5-phosphate = [ThiS sulfur-carrier protein]-C-terminal Gly-Gly + 2-[(2R,5Z)-2-carboxy-4-methylthiazol-5(2H)-ylidene]ethyl phosphate + 2 H2O + H(+) [RHEA:26297]
Member: aminopyrimidine aminohydrolase (EC 3.5.99.2). Genes: IX38_11965 (A0A085ZF68)
  4-amino-5-aminomethyl-2-methylpyrimidine + H2O = 4-amino-5-hydroxymethyl-2-methylpyrimidine + NH4(+) [RHEA:31799]
  thiamine + H2O = 5-(2-hydroxyethyl)-4-methylthiazole + 4-amino-5-hydroxymethyl-2-methylpyrimidine + H(+) [RHEA:17509]
